MapMan bin: Lipid metabolism > glycerolipid metabolism > glycerolipid degradation > triacylglycerol lipase activities > diacyl-/triacylglycerol lipase activities
Species: Solanum lycopersicum
Database: MapMan bin assignment (MapMan store resource 539)
Identifier: 5.2.10.1.2
Parent bin: Lipid metabolism > glycerolipid metabolism > glycerolipid degradation > triacylglycerol lipase activities
Child terms with annotated genes: Lipid metabolism > glycerolipid metabolism > glycerolipid degradation > triacylglycerol lipase activities > diacyl-/triacylglycerol lipase activities > lipase (Patatin/SDP) (2); Lipid metabolism > glycerolipid metabolism > glycerolipid degradation > triacylglycerol lipase activities > diacyl-/triacylglycerol lipase activities > lipase (LIP) (5); Lipid metabolism > glycerolipid metabolism > glycerolipid degradation > triacylglycerol lipase activities > diacyl-/triacylglycerol lipase activities > lipase (OBL) (7); Lipid metabolism > glycerolipid metabolism > glycerolipid degradation > triacylglycerol lipase activities > diacyl-/triacylglycerol lipase activities > lipase (ATGL) (1)

Lipid metabolism > glycerolipid metabolism > glycerolipid degradation > triacylglycerol lipase activities > diacyl-/triacylglycerol lipase activities > lipase (Patatin/SDP) (2):
LOC101255254, Solyc10g079770

Lipid metabolism > glycerolipid metabolism > glycerolipid degradation > triacylglycerol lipase activities > diacyl-/triacylglycerol lipase activities > lipase (LIP) (5):
LOC101245063, LOC101249884, LOC101250773, LOC101255057, LOC101263181

Lipid metabolism > glycerolipid metabolism > glycerolipid degradation > triacylglycerol lipase activities > diacyl-/triacylglycerol lipase activities > lipase (OBL) (7):
- Solyc04g078800
- LOC101267789 (triacylglycerol lipase OBL1)
- Solyc02g090940
- LOC101267367 (triacylglycerol lipase OBL1)
- Solyc02g090920
- LOC101251362 (triacylglycerol lipase OBL1)
- LOC101263295 (triacylglycerol lipase OBL1-like)

Lipid metabolism > glycerolipid metabolism > glycerolipid degradation > triacylglycerol lipase activities > diacyl-/triacylglycerol lipase activities > lipase (ATGL) (1):
LOC101258309
